Sulfate assimilation in Pogona vitticeps

Class: Sulfur metabolism. Proteins placed by automatic annotation (unreviewed entries).

Other members. Genes: PAPSS1 (A0A6J0TWT5), PAPSS2 (A0A6J0UA62)
